Pathway: Biosynthesis of various plant secondary metabolites - Clavibacter sepedonicus
KEGG pathway cms00999
Organism: Clavibacter sepedonicus (Prokaryotes > Bacteria > Actinomycetota > Clavibacter)
Derived from the reference map by orthology, which does not show that the pathway is active here.
Class: Metabolism > Biosynthesis of other secondary metabolites

## Reactions
L-Methionine => S-Adenosyl-L-methionine. Orthophosphate + Diphosphate + S-Adenosyl-L-methionine <=> ATP + L-Methionine + H2O (R00177, EC 2.5.1.6). Catalysed by S-adenosylmethionine synthetase: metK (CMS2024).
cis-beta-D-Glucosyl-2-hydroxycinnamate => cis-2-Hydroxycinnamate. cis-beta-D-Glucosyl-2-hydroxycinnamate + H2O <=> cis-2-Hydroxycinnamate + D-Glucose (R04998, EC 3.2.1.21). Catalysed by beta-glucosidase: CMS0659, CMS1701; beta-glucosidase: CMS0142, CMS2438.
